Pathway: Biosynthesis of various antibiotics - Terrilactibacillus sp. S3-3
KEGG pathway tei00998
Organism: Terrilactibacillus sp. S3-3 (Prokaryotes > Bacteria > Bacilli > Terrilactibacillus)
Projected from a reference pathway through KEGG orthologs, so not all of it need apply to this organism.
Only part of this genome's gene assignments is listed here.
Class: Metabolism > Biosynthesis of other secondary metabolites

## Reactions
  Anthraniloyl-CoA => 2-Methylquinolin-4-ol. Anthraniloyl-CoA + 2 Malonyl-CoA <=> 2-Methylquinolin-4-ol + 3 CO2 + 3 CoA (R12049, EC 2.3.1.-). Catalysed by acyl carrier protein: acpP (QS257_13665).
